Carbohydrate-active enzymes of one genome, by CAZy family (locus or protein name [GenBank protein]).
Glycoside Hydrolases (GH) in 130 proteins; GlycosylTransferases (GT) in 67 proteins; Polysaccharide Lyases (PL) in 5 proteins; Carbohydrate Esterases (CE) in 17 proteins; Auxiliary Activitys (AA) in 5 proteins; Carbohydrate-Binding Modules (CBM) in 63 proteins

GH1 (6): ACQY0Z_26510 [XYP58185.1]; ACQY0Z_12855 [XYP55630.1]; ACQY0Z_30265 [XYP58871.1]; ACQY0Z_33635 [XYP59703.1]; ACQY0Z_30045 [XYP58832.1]; ACQY0Z_11590 [XYP55400.1]
GH2 (4): ACQY0Z_34000 [XYP59768.1]; ACQY0Z_28525 [XYP59493.1]; ACQY0Z_25795 [XYP58053.1]; ACQY0Z_24210 [XYP57756.1]
GH3 (4): ACQY0Z_23765 [XYP57673.1]; ACQY0Z_33860 [XYP59745.1]; ACQY0Z_11805 [XYP55440.1]; ACQY0Z_27890 [XYP58430.1]
GH3+CBM6 (1): ACQY0Z_22570 [XYP57452.1]
GH4 (2): ACQY0Z_12205 [XYP59371.1]; ACQY0Z_26920 [XYP58256.1]
GH5 (2): ACQY0Z_30470 [XYP58909.1]; ACQY0Z_30010 [XYP59501.1]
GH5+CBM2 (1): ACQY0Z_20195 [XYP57018.1]
GH6 (2): ACQY0Z_18635 [XYP56718.1]; ACQY0Z_11325 [XYP55358.1]
GH10 (1): ACQY0Z_03775 [XYP53988.1]
GH10+CBM13 (1): ACQY0Z_28145 [XYP58478.1]
GH10+CBM2 (1): ACQY0Z_13725 [XYP59379.1]
GH11 (1): ACQY0Z_23560 [XYP57635.1]
GH11+CBM2 (1): ACQY0Z_27850 [XYP58422.1]
GH12 (1): ACQY0Z_22600 [XYP57458.1]
GH12+CBM2 (1): ACQY0Z_30105 [XYP58844.1]
GH13 (12): ACQY0Z_06425 [XYP54464.1]; ACQY0Z_21525 (TreS) [XYP57261.1]; ACQY0Z_34885 (TreS) [XYP59934.1]; ACQY0Z_21530 [XYP57262.1]; ACQY0Z_00080 (TreS) [XYP53315.1]; ACQY0Z_34880 [XYP59933.1]; ACQY0Z_00075 [XYP53314.1]; ACQY0Z_15675 [XYP56168.1]; ACQY0Z_14240 [XYP55889.1]; ACQY0Z_24565 (TreY) [XYP57823.1]; ACQY0Z_14235 [XYP55888.1]; ACQY0Z_27010 [XYP58273.1]
GH13+CBM41+CBM41+CBM48+GH13 (1): ACQY0Z_14245 (PulA) [XYP55890.1]
GH15 (3): ACQY0Z_16625 (fragment) [XYP59394.1]; ACQY0Z_20255 [XYP57028.1]; ACQY0Z_16330 [XYP56294.1]
GH16+CBM13 (1): ACQY0Z_34310 [XYP59827.1]
GH18 (2): ACQY0Z_18735 [XYP56738.1]; ACQY0Z_04210 [XYP54069.1]
GH20 (3): ACQY0Z_10870 [XYP55278.1]; ACQY0Z_02810 (fragment) [XYP59295.1]; ACQY0Z_11655 [XYP55411.1]
GH23 (1): ACQY0Z_08000 [XYP54743.1]
GH25 (3): ACQY0Z_00840 [XYP53456.1]; ACQY0Z_25100 [XYP57922.1]; ACQY0Z_21640 [XYP57284.1]
GH30+CBM13 (1): ACQY0Z_29945 [XYP58815.1]
GH31 (2): ACQY0Z_18920 [XYP56775.1]; ACQY0Z_30025 (YicI) [XYP58828.1]
GH33 (1): ACQY0Z_25730 [XYP58042.1]
GH35 (1): ACQY0Z_13325 [XYP55719.1]
GH36 (1): ACQY0Z_29840 [XYP58796.1]
GH38 (1): ACQY0Z_28560 [XYP58551.1]
GH39 (1): ACQY0Z_24085 [XYP57733.1]
GH42 (3): ACQY0Z_22590 [XYP57456.1]; ACQY0Z_20645 [XYP57101.1]; ACQY0Z_29950 [XYP58816.1]
GH43+CBM91 (2): ACQY0Z_16025 [XYP56236.1]; ACQY0Z_24275 [XYP57768.1]
GH46 (1): ACQY0Z_15230 [XYP56081.1]
GH51 (2): ACQY0Z_17915 [XYP56586.1]; ACQY0Z_13320 [XYP55718.1]
GH55 (1): ACQY0Z_26490 [XYP58182.1]
GH63 (1): ACQY0Z_29895 [XYP58806.1]
GH64 (2): ACQY0Z_29545 [XYP58738.1]; ACQY0Z_30065 [XYP58836.1]
GH65 (2): ACQY0Z_29640 [XYP58757.1]; ACQY0Z_33070 [XYP59602.1]
GH67 (1): ACQY0Z_24095 [XYP57735.1]
GH74+CBM2 (1): ACQY0Z_26235 [XYP58135.1]
GH75 (1): ACQY0Z_20815 [XYP57127.1]
GH77 (1): ACQY0Z_12245 (MalQ) [XYP55520.1]
GH78 (1): ACQY0Z_30695 [XYP58949.1]
GH81 (1): ACQY0Z_26715 [XYP58224.1]
GH84+CBM32 (2): ACQY0Z_12235 [XYP55518.1]; ACQY0Z_25750 (fragment) [XYP58046.1]
GH87+CBM32 (1): ACQY0Z_27015 [XYP58274.1]
GH92 (1): ACQY0Z_30480 [XYP58911.1]
GH95 (1): ACQY0Z_22595 [XYP57457.1]
GH97+CBM51 (1): ACQY0Z_34375 [XYP59994.1]
GH109 (1): ACQY0Z_30625 [XYP58936.1]
GH114 (1): ACQY0Z_14445 [XYP55929.1]
GH154 (1): ACQY0Z_34415 [XYP59846.1]
GH171 (1): ACQY0Z_17010 [XYP56418.1]
GH176 (1): ACQY0Z_29900 [XYP58807.1]
GH178 (1): ACQY0Z_13745 [XYP55799.1]
GH184 (2): ACQY0Z_01555 [XYP53589.1]; ACQY0Z_17790 [XYP56563.1]
GH193 (1): ACQY0Z_33630 [XYP59702.1]
GHnc (9): ACQY0Z_01960 [XYP53661.1]; ACQY0Z_16475 [XYP56322.1]; ACQY0Z_04085 [XYP54044.1]; ACQY0Z_01335 [XYP53546.1]; ACQY0Z_09845 [XYP55087.1]; ACQY0Z_11990 [XYP55475.1]; ACQY0Z_32425 [XYP59240.1]; ACQY0Z_03060 [XYP53855.1]; ACQY0Z_15340 [XYP56102.1]
GHnc+CBM50 (4): ACQY0Z_10100 [XYP55134.1]; ACQY0Z_10095 [XYP55133.1]; ACQY0Z_16730 [XYP56366.1]; ACQY0Z_28500 [XYP58540.1]
GT1 (5): ACQY0Z_25310 [XYP57961.1]; ACQY0Z_34135 [XYP59793.1]; ACQY0Z_25305 [XYP57960.1]; ACQY0Z_24605 [XYP57830.1]; ACQY0Z_25295 [XYP57958.1]
GT2 (20): ACQY0Z_10345 [XYP55180.1]; ACQY0Z_10645 [XYP55236.1]; ACQY0Z_07505 [XYP54666.1]; ACQY0Z_34725 [XYP59904.1]; ACQY0Z_10595 [XYP55226.1]; ACQY0Z_10620 [XYP55231.1]; ACQY0Z_20345 [XYP57045.1]; ACQY0Z_02730 [XYP53794.1]; ACQY0Z_24435 [XYP57799.1]; ACQY0Z_18765 [XYP56744.1]; ACQY0Z_24980 [XYP57899.1]; ACQY0Z_02740 [XYP53796.1]; ACQY0Z_11335 [XYP55360.1]; ACQY0Z_23645 [XYP57649.1]; ACQY0Z_10600 [XYP55227.1]; ACQY0Z_24975 [XYP57898.1]; ACQY0Z_21025 [XYP57168.1]; ACQY0Z_10655 [XYP55238.1]; ACQY0Z_24950 [XYP57893.1]; ACQY0Z_10650 [XYP55237.1]
GT4 (16): ACQY0Z_32965 [XYP59584.1]; ACQY0Z_28515 (GlgA) [XYP58543.1]; ACQY0Z_23680 [XYP57656.1]; ACQY0Z_16615 [XYP56346.1]; ACQY0Z_12025 [XYP55482.1]; ACQY0Z_14670 [XYP55974.1]; ACQY0Z_13735 [XYP55797.1]; ACQY0Z_24180 [XYP57750.1]; ACQY0Z_08435 (MshA) [XYP54821.1]; ACQY0Z_01350 [XYP53549.1]; ACQY0Z_13265 [XYP55707.1]; ACQY0Z_26840 [XYP59478.1]; ACQY0Z_12000 [XYP55477.1]; ACQY0Z_34730 [XYP59905.1]; ACQY0Z_18310 [XYP56655.1]; ACQY0Z_23720 [XYP57664.1]
GT9 (2): ACQY0Z_24960 [XYP57895.1]; ACQY0Z_24970 (fragment) [XYP57897.1]
GT20 (1): ACQY0Z_08800 [XYP54892.1]
GT28 (2): ACQY0Z_33600 [XYP59696.1]; ACQY0Z_14920 (MurG) [XYP56020.1]
GT35 (2): ACQY0Z_00070 [XYP53313.1]; ACQY0Z_21535 [XYP57263.1]
GT39 (1): ACQY0Z_09825 [XYP55083.1]
GT51 (4): ACQY0Z_01910 [XYP53651.1]; ACQY0Z_07065 [XYP54583.1]; ACQY0Z_11135 [XYP55322.1]; ACQY0Z_05620 [XYP54323.1]
GT81 (1): ACQY0Z_08805 [XYP54893.1]
GT87 (1): ACQY0Z_13675 [XYP55787.1]
GT119 (4): ACQY0Z_14915 (FtsW) [XYP56019.1]; ACQY0Z_12490 (RodA) [XYP55564.1]; ACQY0Z_00775 [XYP53443.1]; ACQY0Z_06795 [XYP54533.1]
GT121 (1): ACQY0Z_12015 [XYP55480.1]
GTnc (5): ACQY0Z_21020 [XYP57167.1]; ACQY0Z_16745 [XYP56369.1]; ACQY0Z_10410 [XYP55193.1]; ACQY0Z_24965 [XYP57896.1]; ACQY0Z_27340 [XYP59482.1]
PL1 (2): ACQY0Z_14180 [XYP55877.1]; ACQY0Z_16040 [XYP56239.1]
PL3 (1): ACQY0Z_19970 [XYP56974.1]
PL12 (1): ACQY0Z_23695 [XYP57659.1]
PL26 (1): ACQY0Z_18250 [XYP56645.1]
CE1 (1): ACQY0Z_10730 [XYP55252.1]
CE3+CBM2 (1): ACQY0Z_20200 [XYP57019.1]
CE4 (3): ACQY0Z_24945 [XYP57892.1]; ACQY0Z_28630 [XYP58565.1]; ACQY0Z_06305 [XYP54445.1]
CE4+CBM2 (1): ACQY0Z_27855 [XYP58423.1]
CE4+GT2 (2): ACQY0Z_10755 [XYP55257.1]; ACQY0Z_18610 [XYP56713.1]
CE7 (3): ACQY0Z_24065 [XYP57729.1]; ACQY0Z_20710 [XYP57113.1]; ACQY0Z_25725 [XYP58041.1]
CE8 (1): ACQY0Z_16045 [XYP56240.1]
CE9 (1): ACQY0Z_08775 (NagA) [XYP54887.1]
CE12 (2): ACQY0Z_24185 [XYP57751.1]; ACQY0Z_16035 [XYP56238.1]
CE14 (2): ACQY0Z_02385 (McA) [XYP53730.1]; ACQY0Z_01605 (MshB) [XYP53597.1]
AA10 (4): ACQY0Z_34165 [XYP59799.1]; ACQY0Z_11355 [XYP55363.1]; ACQY0Z_16800 [XYP56379.1]; ACQY0Z_34595 [XYP59880.1]
AA10+CBM2 (1): ACQY0Z_30100 [XYP58843.1]
CBM2 (1): ACQY0Z_24795 [XYP57865.1]
CBM2+GH18 (1): ACQY0Z_00390 [XYP53373.1]
CBM2+GH48 (1): ACQY0Z_26240 [XYP58136.1]
CBM2+GH6 (1): ACQY0Z_26245 [XYP58137.1]
CBM4+GH9 (1): ACQY0Z_29160 [XYP58663.1]
CBM6 (1): ACQY0Z_26360 [XYP58157.1]
CBM6+CBM13 (1): ACQY0Z_33550 [XYP59690.1]
CBM12 (1): ACQY0Z_34675 [XYP59895.1]
CBM12+GH19 (1): ACQY0Z_21155 [XYP57191.1]
CBM13 (5): ACQY0Z_12840 [XYP59378.1]; ACQY0Z_31930 [XYP59152.1]; ACQY0Z_28900 [XYP58615.1]; ACQY0Z_33545 [XYP59689.1]; ACQY0Z_30985 [XYP58999.1]
CBM16+GH18 (2): ACQY0Z_02085 [XYP53681.1]; ACQY0Z_22540 [XYP57446.1]
CBM25+CBM25+GH13 (1): ACQY0Z_27895 [XYP58431.1]
CBM32 (1): ACQY0Z_34370 [XYP59838.1]
CBM32+CBM32+GH87 (1): ACQY0Z_34405 [XYP59844.1]
CBM32+GH92 (1): ACQY0Z_24100 [XYP57736.1]
CBM35 (2): ACQY0Z_34045 [XYP59777.1]; ACQY0Z_08765 [XYP54885.1]
CBM48+GH13 (7): ACQY0Z_24540 (TreZ) [XYP57818.1]; ACQY0Z_00090 (GlgB) [XYP53317.1]; ACQY0Z_21600 (GlgX) [XYP57276.1]; ACQY0Z_21515 (GlgB) [XYP57259.1]; ACQY0Z_34865 (GlgX) [XYP59930.1]; ACQY0Z_24570 (GlgX) [XYP57824.1]; ACQY0Z_34895 (GlgB) [XYP59936.1]
CBM50 (3): ACQY0Z_32355 [XYP59226.1]; ACQY0Z_27425 [XYP58348.1]; ACQY0Z_04230 [XYP54073.1]
CBM61+GH53 (1): ACQY0Z_20650 [XYP57102.1]
CBMnc (4): ACQY0Z_01890 [XYP53647.1]; ACQY0Z_30115 [XYP58846.1]; ACQY0Z_29175 [XYP58666.1]; ACQY0Z_30965 [XYP58995.1]
CBMnc+GH62 (1): ACQY0Z_28140 [XYP58477.1]

Name of this entry: Streptomyces sp. P9-2.